Tetrahydrofolate interconversion in Sulfitobacter alexandrii

Class: One-carbon metabolism. Proteins placed by automatic annotation (unreviewed entries).

Member: glycine hydroxymethyltransferase (EC 2.1.2.1); D-alanine 2-hydroxymethyltransferase (EC 2.1.2.7). Genes: glyA (BOO69_04200, A0A1J0WEG8)
  (6R)-5,10-methylene-5,6,7,8-tetrahydrofolate + glycine + H2O = (6S)-5,6,7,8-tetrahydrofolate + L-serine [RHEA:15481]
  (6R)-5,10-methylene-5,6,7,8-tetrahydrofolate + D-alanine + H2O = 2-methylserine + (6S)-5,6,7,8-tetrahydrofolate [RHEA:10064]
Member: methylenetetrahydrofolate reductase (NADH) (EC 1.5.1.54); methylenetetrahydrofolate reductase [NAD(P)H] (EC 1.5.1.20). Genes: BOO69_12530 (A0A1J0WIZ9)
  (6S)-5-methyl-5,6,7,8-tetrahydrofolate + NAD(+) = (6R)-5,10-methylene-5,6,7,8-tetrahydrofolate + NADH + H(+) [RHEA:19821]
Member: formate--tetrahydrofolate ligase (EC 6.3.4.3). Genes: fhs (BOO69_13005, A0A1J0WIQ8)
  (6S)-5,6,7,8-tetrahydrofolate + formate + ATP = (6R)-10-formyltetrahydrofolate + ADP + phosphate [RHEA:20221]
Member: methenyltetrahydrofolate cyclohydrolase (EC 3.5.4.9); methylenetetrahydrofolate dehydrogenase (NADP(+)) (EC 1.5.1.5). Genes: folD (BOO69_13000, A0A1J0WJ79)
  (6R)-5,10-methenyltetrahydrofolate + H2O = (6R)-10-formyltetrahydrofolate + H(+) [RHEA:23700]
  (6R)-5,10-methylene-5,6,7,8-tetrahydrofolate + NADP(+) = (6R)-5,10-methenyltetrahydrofolate + NADPH [RHEA:22812]
